A KEGG organism pathway
Organism: Corynebacterium accolens (Prokaryotes > Bacteria > Actinomycetota > Corynebacterium)
The steps and any description are KEGG's general ones. This genome's genes are matched to them by orthology.

## Reactions
* beta-Alanine <=> 3-Oxopropanoate. beta-Alanine + 2-Oxoglutarate <=> 3-Oxopropanoate + L-Glutamate (R00908, EC 2.6.1.19). Catalysed by 4-aminobutyrate aminotransferase / (S)-3-amino-2-methylpropionate transaminase / 5-aminovalerate transaminase: davT (CACC_00520).
* beta-Alanine => Pantothenate. ATP + (R)-Pantoate + beta-Alanine <=> AMP + Diphosphate + Pantothenate (R02473, EC 6.3.2.1). Catalysed by pantoate--beta-alanine ligase: panC1 (CACC_09270), panC2 (CACC_10250).
* 3-Ureidopropionate <=> beta-Alanine. 3-Ureidopropionate + H2O <=> beta-Alanine + CO2 + Ammonia (R00905, EC 3.5.1.6). Catalysed by beta-ureidopropionase / N-carbamoyl-L-amino-acid hydrolase: CACC_00535.

The pathway described above: beta-Alanine metabolism - Corynebacterium accolens
KEGG pathway cacc00410
Class: Metabolism > Metabolism of other amino acids
